Organism: Ficus carica

Inferred computationally, by protein orthology, from the curated rice pathway; names of forms and residue numbers follow that pathway's proteins.

Steps, following the curated links (steps without a link are placed after those that make their inputs):

(1) Tyrosine aminotransferase
Reaction: L-Tyr + 2OG -> L-Glu + HPP
Location: cytosol
Enzyme or catalyst: Homologues of aminotransferase / tyrosine transaminase, L-tyrosine:2-oxoglutarate transaminase activity (EC 2.6.1.5)
Where:
  L-Tyr = L-tyrosine zwitterion
  2OG = 2-oxoglutarate(2-)
  L-Glu = L-glutamate(1-)
  HPP = 3-(4-hydroxyphenyl)pyruvate
  Homologues of aminotransferase / tyrosine transaminase = any of FCD_00012229, FCD_00019959, FCD_00019958, FCD_00019957, FCD_00019960, FCD_00012228
Followed by: step 2

(2) Conversion of HPP to HGTA
Reaction: HPP + O2 -> CO2 + HGTA
Location: cytosol
Enzyme or catalyst: FCD_00027953, 4-hydroxyphenylpyruvate dioxygenase activity (EC 1.13.11.27)
Where:
  HGTA = homogentisate
Followed by: step 3

(3) Homogentisate 1,2-dioxygenase
Reaction: O2 + HGTA -> 4MAA
Location: cytosol
Enzyme or catalyst: FCD_00012239, homogentisate 1,2-dioxygenase activity (EC 1.13.11.5)
Where:
  4MAA = 4-maleylacetoacetate

(4) Fumarylacetoacetase
Reaction: H2O + 4FAA -> fumarate + ACA
Location: mitochondrion
Enzyme or catalyst: fumarylacetoacetase, fumarylacetoacetase activity (EC 3.7.1.2)
Where:
  4FAA = 4-fumarylacetoacetate(2-)
  fumarate = fumaric acid
  ACA = acetoacetic acid
  fumarylacetoacetase = any of FCD_00023334, FCD_00005990

(5) Tyrosine aminotransferase
Reaction: L-Tyr [plastid] + 2OG [plastid stroma] -> L-Glu [plastid stroma] + p-hydroxyphenylpyruvate [plastid]
Enzyme or catalyst: Homologues of transaminase / tyrosine transaminase [plastid], L-tyrosine:2-oxoglutarate transaminase activity (EC 2.6.1.5)
Where:
  p-hydroxyphenylpyruvate = 4-hydroxyphenylpyruvic acid
  Homologues of transaminase / tyrosine transaminase = any of FCD_00013001, FCD_00026869

Participating genes (12): FCD_00005990, FCD_00012228, FCD_00012229, FCD_00012239, FCD_00013001, FCD_00019957, FCD_00019958, FCD_00019959, FCD_00019960, FCD_00023334, FCD_00026869, FCD_00027953

These steps make up the pathway: tyrosine degradation I
Plant Reactome R-FCR-1119506

Parent pathway: Amino acid catabolism